Type II secretion/Type IV pili in Lactiplantibacillus plantarum ZJ316

Genome GCF_000338115.2 (Bacilli); 4 of 27 orthologous groups present.

- GspE, Type II secretion system/type IV pilus assembly ATPase GspE/PulE/PilB (COG2804): ZJ316_RS10805 (WP_015380555.1, 325 aa)
- GspF, Type II secretion system/type IV pilus membrane platform protein GspF/PulF/PilC (COG1459): ZJ316_RS10800 (WP_015640611.1, 348 aa)
- GspO, Type II secretion system/type IV prepilin peptidase GspO/PulO/PilD (COG1989): ZJ316_RS05130 (WP_011101245.1, 226 aa)
- GspO, Type II secretion system/type IV prepilin peptidase GspO/PulO/PilD (COG2165): ZJ316_RS10780 (WP_015380554.1, 162 aa), ZJ316_RS10790 (WP_003641550.1, 156 aa)
Not found in this genome: EpsS (COG6003), FimT (COG4970), GspC (COG3031), GspD (COG1450), GspL (COG4972), GspM (COG3166), GspN (COG6001), GspS (COG6002), ComE (COG4796), PulJ (COG4795), PilO (COG3167), FimV (COG3170), PilA (COG4969), PilE (COG4968), PilF (COG3063), PilJ (COG6004), PilT (COG2805), PilV (COG4967), PilW (COG4966), PilX (COG4726), PilY1 (COG3419), PilX2 (COG6006), PilY2 (COG6005)
